ERKs are inactivated

Organism: Canis familiaris
Source: Reactome R-CFA-202670

Inferred computationally, by protein orthology, from the curated human pathway; names of forms and residue numbers follow that pathway's proteins.

PMID: 17322878, 15115656

Part of: ERK/MAPK targets

Steps (the source gives no order):

Step 1. ERKs are inactivated by dual-specific phosphatases (DUSPs)
Equation: H2O + p-ERK1/2/5 dimers => ERK1/2/5 + Pi
Location: nucleoplasm
Enzyme or catalyst: ERK-specific DUSP, protein tyrosine phosphatase activity (EC 3.1.3.48)
Where:
  p-ERK1/2/5 dimers = any of p-Y185,Y187 MAPK1 dimer, p-T202, Y204 MAPK3 dimer, p-T1218, Y220 MAPK7 dimer
  p-Y185,Y187 MAPK1 dimer = complex of 2 phospho-MAPK1
  phospho-MAPK1: with O-phospho-L-threonine at 185, O4'-phospho-L-tyrosine at 187
  p-T202, Y204 MAPK3 dimer = complex of 2 phospho-MAPK3(2-379) {O-phospho-L-threonine at 202, O4'-phospho-L-tyrosine at 204}
  p-T1218, Y220 MAPK7 dimer = complex of 2 phospho-MAPK7
  phospho-MAPK7: with O-phospho-L-threonine at 219, O4'-phospho-L-tyrosine at 221
  ERK1/2/5 = any of MAPK1 dimer, MAPK3 dimer, MAPK7 dimer
  MAPK1 dimer = complex of 2 MAPK1
  MAPK3 dimer = complex of 2 MAPK3
  MAPK7 dimer = complex of 2 MAPK7
  ERK-specific DUSP = any of DUSP3, DUSP4, DUSP6
PMID: 17322878
Follows, from another pathway: p-T,Y MAPK dimers translocate to nucleus (in Frs2-mediated activation)

Step 2. ERKs are inactivated by protein phosphatase 2A
Equation: H2O + p-ERK1/2/5 dimers => ERK1/2/5 + Pi
Location: nucleoplasm
Enzyme or catalyst: PP2A-ABdeltaC complex, protein serine/threonine phosphatase activity (EC 3.1.3.16)
Where:
  PP2A-ABdeltaC complex = complex of PPP2R5D, PP2A-subunit A, PP2A-catalytic subunit C
  PP2A-subunit A = any of PPP2R1A, PPP2R1B
  PP2A-catalytic subunit C = any of PPP2CA, PPP2CB
PMID: 16456541
Follows, from another pathway: p-T,Y MAPK dimers translocate to nucleus (in Frs2-mediated activation)

Participating genes (11): DUSP3, DUSP4, DUSP6, MAPK1, MAPK3, MAPK7, PPP2CA, PPP2CB, PPP2R1A, PPP2R1B, PPP2R5D